Organism: Psychrosphaera haliotis. Proteins placed by automatic annotation (unreviewed entries).

Sub-pathway: UDP-N-acetyl-alpha-D-glucosamine from N-acetyl-alpha-D-glucosamine 1-phosphate
Step 1 of 1: UDP-N-acetylglucosamine diphosphorylase (EC 2.7.7.23); glucosamine-1-phosphate N-acetyltransferase (EC 2.3.1.157). Genes: glmU (GNP35_13065, A0A6N8FB32)
  N-acetyl-alpha-D-glucosamine 1-phosphate + UTP + H(+) = UDP-N-acetyl-alpha-D-glucosamine + diphosphate [RHEA:13509]
  alpha-D-glucosamine 1-phosphate + acetyl-CoA = N-acetyl-alpha-D-glucosamine 1-phosphate + CoA + H(+) [RHEA:13725]

Pathway: UDP-N-acetyl-alpha-D-glucosamine biosynthesis (nucleotide-sugar biosynthesis) in Psychrosphaera haliotis.
